Organism: Saccharothrix espanaensis DSM 44229, genome GCF_000328705.1 (Actinomycetota); 6 of 6 orthologous groups of one pathway present.

- GdhA, Glutamate dehydrogenase (COG0334; EC 1.4.1.2;EC 1.4.1.4): BN6_RS32395 (WP_015104068.1, 376 aa)
- GlnA, Glutamine synthetase (COG0174; EC 6.3.1.2): BN6_RS04875 (WP_015098432.1, 447 aa), BN6_RS04965 (WP_015098447.1, 474 aa), BN6_RS14680 (WP_015100440.1, 446 aa), BN6_RS33435 (WP_015104279.1, 438 aa)
- GltB1, Glutamate synthase domain 1 (COG0067; EC 1.4.1.13): BN6_RS29195 (WP_041318525.1, 1493 aa), BN6_RS32950 (WP_015104180.1, 1512 aa)
- GltB2, Glutamate synthase domain 2 (COG0069; EC 1.4.1.13): BN6_RS29195 (WP_041318525.1, 1493 aa), BN6_RS32950 (WP_015104180.1, 1512 aa)
- GltB3, Glutamate synthase domain 3 (COG0070; EC 1.4.1.13): BN6_RS29195 (WP_041318525.1, 1493 aa), BN6_RS32950 (WP_015104180.1, 1512 aa)
- GltD, NADPH-dependent glutamate synthase small chain (COG0493; EC 1.4.1.13): BN6_RS00100 (WP_015097468.1, 448 aa), BN6_RS28170 (WP_015103226.1, 681 aa), BN6_RS29200 (WP_015103433.1, 483 aa), BN6_RS32945 (WP_015104179.1, 501 aa)

Pathway or system: Glutamine biosynthesis.
